Organism: Trifolium pratense
Source: RedcloverCyc enzyme list, placed on PMN pathways by enzyme name (computationally predicted pathway/genome database)

Reactions in order:
1. H+ + H2O + cytidine => uridine + ammonium (EC 3.5.4.5)
   enzyme: cytidine deaminase, encoded by TP57577_TGAC_V2_GENE25452, TP57577_TGAC_V2_GENE35502
2. uridine + ATP => H+ + UMP + ADP (EC 2.7.1.48)
   enzyme: uridine kinase, encoded by TP57577_TGAC_V2_GENE21638, TP57577_TGAC_V2_GENE3140, TP57577_TGAC_V2_GENE29520, TP57577_TGAC_V2_GENE2701, TP57577_TGAC_V2_GENE1257, TP57577_TGAC_V2_GENE38338, TP57577_TGAC_V2_GENE38296, TP57577_TGAC_V2_GENE22102, TP57577_TGAC_V2_GENE2799, TP57577_TGAC_V2_GENE24801, TP57577_TGAC_V2_GENE18597, TP57577_TGAC_V2_GENE23858, TP57577_TGAC_V2_GENE26128
3. cytidine + ATP => CMP + ADP + H+ (EC 2.7.1.48, 2.7.1.213)
   no enzyme is linked to this step in the database

Genes (15): TP57577_TGAC_V2_GENE25452, TP57577_TGAC_V2_GENE35502, TP57577_TGAC_V2_GENE21638, TP57577_TGAC_V2_GENE3140, TP57577_TGAC_V2_GENE29520, TP57577_TGAC_V2_GENE2701, TP57577_TGAC_V2_GENE1257, TP57577_TGAC_V2_GENE38338, TP57577_TGAC_V2_GENE38296, TP57577_TGAC_V2_GENE22102, TP57577_TGAC_V2_GENE2799, TP57577_TGAC_V2_GENE24801, TP57577_TGAC_V2_GENE18597, TP57577_TGAC_V2_GENE23858, TP57577_TGAC_V2_GENE26128

This is the pathway pyrimidine ribonucleosides salvage I

Identifier: PWY-7193
Pathway class: Pyrimidine Nucleotide Salvage
Part of: superpathway of pyrimidine ribonucleosides salvage
Linked pathways: CMP -> CMP phosphorylation; UMP -> UTP and CTP de novo biosynthesis
Evidence in the reference record: experimental

Summary (from the reference record of this pathway):
General Background The essential ribonucleoside triphosphates (UTP and CTP) can be synthesized either de novo (see superpathway of pyrimidine ribonucleotides de novo biosynthesis) or by utilizing free pyrimidine bases (uracil and cytosine) or their nucleosides (uridine and cytidine) by importing them from the environment. Both free bases and nucleosides can be imported into the cell by specialized transporters [PMID 8982282, 22616996, 22857534]. On the other hand, nucleotides (which are phosphorylated) can not be imported due to their negative charge, and thus can not be salvaged from the environment. Salvage is very important for many types of organisms and cells. Studies with the plant Arabidopsis thaliana showed that uracil salvage is necessary for early development [PMID 19563437] and that uridine salvage plays a crucial role in photoassimilate allocation and partioning [PMID 21828290]. The inability to salvage uracil caused a light-dependent dramatic pale-green to albino phenotype, dwarfism and the inability to produce viable progeny in loss-of-function mutants [PMID 19563437]. In mammals it is generally accepted that only the liver and kidney maintain de novo pyrimidine and purine synthesis, and supply other tissues and organs, including the brain, with pyrimidine nucleosides (mainly uridine) and purine nucleosides and bases for nucleotide synthesis [PMID 11782482, 15772079, 16769123]. Any of the pyrimidine bases and pyrimidine nucleosides can in theory serve as a total source of pyrimidine for ribonucleoside triphosphates biosynthesis (and subsequently for deoxyribonucleoside triphosphates synthesis). It is well documented that yeast prefer to salvage nucleobases, while animals prefer the salvage of nucleosides. About This Pathway The key enzyme in this salvage pathway is uridine-cytidine kinase (also known as uridine kinase, EC 2.7.1.48). This enzyme catalyzes the phosphorylation of the nucleosides uridine and cytidine to their monophosphate forms. The enzyme is found in archaea, bacteria, fungi, plants and animals, although some differences exists among the enzymes. For example, the enzyme from Escherichia coli prefers GTP as the phosphate donor [PMID 211379], while the mammalian enzyme prefers ATP. The enzymes from Arabidopsis thaliana are dual-domain proteins, with the second domain resembling EC 2.4.2.9, uracil phosphoribosyltransferase, although they were shown to lack such activity [PMID 19563437]. Another enzyme that participates in the salvage of nucleosides is cytidine deaminase (EC 3.5.4.5). It has been shown in Escherichia coli that exogenously supplied cytidine is not directly converted to CMP. Instead, a very active cytidine deaminase converts it rapidly to uridine, which is phosphorylated to UMP, and eventually converted to UTP and CTP. However, exogenously supplied cytidine will be phosphorylated to CMP if cytidine deaminase is blocked by mutation. This pathway was shown to be the exclusive pyrimidine ribonucleoside salvage pathway operating in potato tubers [PMID 12244448].
